A KEGG organism pathway
Organism: Bacillus megaterium NBRC 15308 = ATCC 14581 (Prokaryotes > Bacteria > Bacilli > Priestia)
Derived from the reference map by orthology, which does not show that the pathway is active here.

[Reactions]
Phosphoenolpyruvate <=> 3-Phosphonopyruvate (R00661, EC 5.4.2.9). Catalysed by phosphoenolpyruvate phosphomutase: aepX (BG04_3078).
3-Phosphonopyruvate => Phosphonoacetaldehyde. 3-Phosphonopyruvate <=> Phosphonoacetaldehyde + CO2 (R04053, EC 4.1.1.82). Catalysed by phosphonopyruvate decarboxylase: aepY (BG04_3079).
alpha-D-Ribose 1,2-cyclic phosphate 5-phosphate => D-Ribose 1,5-bisphosphate. alpha-D-Ribose 1,2-cyclic phosphate 5-phosphate + H2O <=> D-Ribose 1,5-bisphosphate (R10205, EC 3.1.4.55). Catalysed by phosphoribosyl 1,2-cyclic phosphate phosphodiesterase: BG04_4786.
2-Aminoethylphosphonate => Phosphonoacetaldehyde. 2-Aminoethylphosphonate + Pyruvate <=> Phosphonoacetaldehyde + L-Alanine (R04152, EC 2.6.1.37). Catalysed by 2-aminoethylphosphonate-pyruvate transaminase: BG04_3080.

Name of this pathway: Phosphonate and phosphinate metabolism - Bacillus megaterium NBRC 15308 = ATCC 14581
KEGG pathway bmeg00440
Class: Metabolism > Metabolism of other amino acids
